One subsystem of phaeogem Chrysoparadoxa australica, a genome-scale metabolic model of Chrysoparadoxa australica: 13 reactions and 80 genes.

reaction | equation | compartment | EC | gene rule | PMID
RXN-21773 | a short-chain 2-methyl-branched fatty acid + CoA + ATP => a short-chain 2-methyl fatty acyl-CoA + diphosphate + AMP | cytosol | - | (C_australica_Contig_14732_1_1 and C_australica_Contig_8845_1_1 and C_australica_Contig_4787_2_1) or (C_australica_Contig_1348_1_5) or (C_australica_Contig_815_2_2) | -
RXN-21777 | a medium-chain 2-methyl-branched fatty acid + CoA + ATP => AMP + diphosphate + a medium-chain 2-methyl fatty acyl-CoA | cytosol | - | (C_australica_Contig_14732_1_1 and C_australica_Contig_8845_1_1 and C_australica_Contig_4787_2_1) or (C_australica_Contig_1348_1_5) or (C_australica_Contig_815_2_2) | -
RXN-21775 | a medium-chain 2-methyl fatty acyl-CoA + an oxidized electron-transfer flavoprotein + H+ => a medium-chain (2E)-2-methyl-2-enoyl-CoA + a reduced electron-transfer flavoprotein | cytosol | - | (C_australica_Contig_6_11_1) or (C_australica_Contig_7199_1_1 and C_australica_Contig_6_11_1 and C_australica_Contig_18960_1_1 and C_australica_Contig_3122_1_1 and C_australica_Contig_4787_1_1 and C_australica_Contig_2825_2_1) or (C_australica_Contig_878_4_1 and C_australica_Contig_19388_1_1 and C_australica_Contig_3122_2_1) or (C_australica_Contig_9514_1_1) or (C_australica_Contig_5277_1_1) or (C_australica_Contig_7431_1_1) or (C_australica_Contig_18960_1_1) or (C_australica_Contig_2768_2_1 and C_australica_Contig_5019_1_1) or (C_australica_Contig_6061_1_1) or (C_australica_Contig_11836_1_1) | -
RXN-21780 | H2O + a medium-chain (2E)-2-methyl-2-enoyl-CoA => a medium-chain (3S)-3-hydroxy-2-methylacyl-CoA | cytosol | - | (C_australica_Contig_215_13_1) or (C_australica_Contig_2053_3_1 and C_australica_Contig_1035_2_1 and C_australica_Contig_9792_2_1 and C_australica_Contig_17513_1_1 and C_australica_Contig_8761_1_1) or (C_australica_Contig_820_8_1) or (C_australica_Contig_1124_4_2) or (C_australica_Contig_2053_3_1 and C_australica_Contig_1035_2_1 and C_australica_Contig_9792_2_1 and C_australica_Contig_17513_1_1 and C_australica_Contig_8761_1_1 and C_australica_Contig_383_8_1) or (C_australica_Contig_681_8_2) or (C_australica_Contig_21912_1_1 and C_australica_Contig_7237_1_1 and C_australica_Contig_6416_1_1 and C_australica_Contig_7687_1_1 and C_australica_Contig_3970_2_1 and C_australica_Contig_2491_1_1) or (C_australica_Contig_52_13_1) or (C_australica_Contig_476_7_2) or (C_australica_Contig_8761_1_1 and C_australica_Contig_1035_2_1 and C_australica_Contig_17513_1_1) or (C_australica_Contig_9792_2_1) or (C_australica_Contig_15295_1_1) or (C_australica_Contig_18802_1_1) or (C_australica_Contig_4695_2_1) or (C_australica_Contig_18106_1_1 and C_australica_Contig_11446_1_1) or (C_australica_Contig_1035_2_1) or (C_australica_Contig_2808_2_1) or (C_australica_Contig_3267_1_1) or (C_australica_Contig_2686_1_1) or (C_australica_Contig_10034_1_1) or (C_australica_Contig_9057_1_1) or (C_australica_Contig_1690_4_1 and C_australica_Contig_7850_1_1) or (C_australica_Contig_9792_1_1) or (C_australica_Contig_11566_1_1) or (C_australica_Contig_1494_1_1) or (C_australica_Contig_13274_1_1) or (C_australica_Contig_6605_1_1) | -
RXN-21783 | a medium-chain (3S)-3-hydroxy-2-methylacyl-CoA + NAD+ => a medium-chain 2-methyl-3-oxoacyl-CoA + NADH + H+ | cytosol | - | (C_australica_Contig_18802_1_1) or (C_australica_Contig_463_2_4) or (C_australica_Contig_2455_1_3) or (C_australica_Contig_13497_1_1) or (C_australica_Contig_1035_2_1) or (C_australica_Contig_2808_2_1) or (C_australica_Contig_3267_1_1) or (C_australica_Contig_15505_2_1 and C_australica_Contig_395_11_1) or (C_australica_Contig_10034_1_1) or (C_australica_Contig_9057_1_1) or (C_australica_Contig_3267_1_1 and C_australica_Contig_18802_1_1) or (C_australica_Contig_2053_3_1 and C_australica_Contig_1035_2_1 and C_australica_Contig_9792_2_1 and C_australica_Contig_17513_1_1 and C_australica_Contig_8761_1_1 and C_australica_Contig_383_8_1) or (C_australica_Contig_215_13_1) or (C_australica_Contig_3677_2_1) or (C_australica_Contig_2053_3_1 and C_australica_Contig_1035_2_1 and C_australica_Contig_9792_2_1 and C_australica_Contig_17513_1_1 and C_australica_Contig_8761_1_1) or (C_australica_Contig_1038_3_1) or (C_australica_Contig_681_8_2) or (C_australica_Contig_1120_3_6) or (C_australica_Contig_74_11_2) or (C_australica_Contig_3267_1_1 and C_australica_Contig_2455_1_3 and C_australica_Contig_18802_1_1) or (C_australica_Contig_1716_3_3) or (C_australica_Contig_8761_1_1 and C_australica_Contig_1035_2_1 and C_australica_Contig_17513_1_1) or (C_australica_Contig_9792_2_1) or (C_australica_Contig_9792_1_1) | -
RXN-21786 | a medium-chain 2-methyl-3-oxoacyl-CoA + CoA => a medium-chain 2-methyl fatty acyl-CoA + propanoyl-CoA | cytosol | - | (C_australica_Contig_215_13_1) or (C_australica_Contig_2053_3_1 and C_australica_Contig_1035_2_1 and C_australica_Contig_9792_2_1 and C_australica_Contig_17513_1_1 and C_australica_Contig_8761_1_1) or (C_australica_Contig_390_4_5) or (C_australica_Contig_88_1_8) or (C_australica_Contig_6706_1_1 and C_australica_Contig_3099_2_1) or (C_australica_Contig_2053_3_1 and C_australica_Contig_1035_2_1 and C_australica_Contig_9792_2_1 and C_australica_Contig_17513_1_1 and C_australica_Contig_8761_1_1 and C_australica_Contig_383_8_1) or (C_australica_Contig_395_11_1) or (C_australica_Contig_390_1_2) or (C_australica_Contig_88_1_8 and C_australica_Contig_9499_1_1) or (C_australica_Contig_15505_2_1 and C_australica_Contig_395_11_1) or (C_australica_Contig_9792_2_1) or (C_australica_Contig_4320_1_1) or (C_australica_Contig_6524_1_1) or (C_australica_Contig_9057_1_1) or (C_australica_Contig_2296_2_1) or (C_australica_Contig_9792_1_1) or (C_australica_Contig_2802_2_1) or (C_australica_Contig_1035_1_1) or (C_australica_Contig_2177_2_1) | -
RXN-21779 | a short-chain (2E)-2-methyl-2-enoyl-CoA + H2O => a short-chain (3S)-3-hydroxy-2-methylacyl-CoA | cytosol | - | (C_australica_Contig_215_13_1) or (C_australica_Contig_2053_3_1 and C_australica_Contig_1035_2_1 and C_australica_Contig_9792_2_1 and C_australica_Contig_17513_1_1 and C_australica_Contig_8761_1_1) or (C_australica_Contig_820_8_1) or (C_australica_Contig_1124_4_2) or (C_australica_Contig_2053_3_1 and C_australica_Contig_1035_2_1 and C_australica_Contig_9792_2_1 and C_australica_Contig_17513_1_1 and C_australica_Contig_8761_1_1 and C_australica_Contig_383_8_1) or (C_australica_Contig_681_8_2) or (C_australica_Contig_21912_1_1 and C_australica_Contig_7237_1_1 and C_australica_Contig_6416_1_1 and C_australica_Contig_7687_1_1 and C_australica_Contig_3970_2_1 and C_australica_Contig_2491_1_1) or (C_australica_Contig_52_13_1) or (C_australica_Contig_476_7_2) or (C_australica_Contig_8761_1_1 and C_australica_Contig_1035_2_1 and C_australica_Contig_17513_1_1) or (C_australica_Contig_9792_2_1) or (C_australica_Contig_15295_1_1) or (C_australica_Contig_18802_1_1) or (C_australica_Contig_4695_2_1) or (C_australica_Contig_18106_1_1 and C_australica_Contig_11446_1_1) or (C_australica_Contig_1035_2_1) or (C_australica_Contig_2808_2_1) or (C_australica_Contig_3267_1_1) or (C_australica_Contig_2686_1_1) or (C_australica_Contig_10034_1_1) or (C_australica_Contig_9057_1_1) or (C_australica_Contig_1690_4_1 and C_australica_Contig_7850_1_1) or (C_australica_Contig_9792_1_1) or (C_australica_Contig_11566_1_1) or (C_australica_Contig_1494_1_1) or (C_australica_Contig_13274_1_1) or (C_australica_Contig_6605_1_1) | -
RXN-21782 | a short-chain (3S)-3-hydroxy-2-methylacyl-CoA + NAD+ => a short-chain 2-methyl-3-oxoacyl-CoA + NADH + H+ | cytosol | - | (C_australica_Contig_463_2_4) or (C_australica_Contig_3677_2_1) | -
RXN-21785 | a short-chain 2-methyl-3-oxoacyl-CoA + CoA => a short-chain 2-methyl fatty acyl-CoA + propanoyl-CoA | cytosol | - | (C_australica_Contig_215_13_1) or (C_australica_Contig_2053_3_1 and C_australica_Contig_1035_2_1 and C_australica_Contig_9792_2_1 and C_australica_Contig_17513_1_1 and C_australica_Contig_8761_1_1) or (C_australica_Contig_390_4_5) or (C_australica_Contig_88_1_8) or (C_australica_Contig_2053_3_1 and C_australica_Contig_1035_2_1 and C_australica_Contig_9792_2_1 and C_australica_Contig_17513_1_1 and C_australica_Contig_8761_1_1 and C_australica_Contig_383_8_1) or (C_australica_Contig_395_11_1) or (C_australica_Contig_6706_1_1 and C_australica_Contig_3099_2_1) or (C_australica_Contig_390_1_2) or (C_australica_Contig_88_1_8 and C_australica_Contig_9499_1_1) or (C_australica_Contig_15505_2_1 and C_australica_Contig_395_11_1) or (C_australica_Contig_9792_2_1) or (C_australica_Contig_4320_1_1) or (C_australica_Contig_6524_1_1) or (C_australica_Contig_9057_1_1) or (C_australica_Contig_2296_2_1) or (C_australica_Contig_9792_1_1) or (C_australica_Contig_2802_2_1) or (C_australica_Contig_1035_1_1) or (C_australica_Contig_2177_2_1) | -
long-chain-acyl-CoA dehydrogenase | a long-chain 2-methyl fatty acyl-CoA + an oxidized electron-transfer flavoprotein + H+ => a long-chain (2E)-2-methyl-2-enoyl-CoA + a reduced electron-transfer flavoprotein | cytosol | - | (C_australica_Contig_6_11_1) or (C_australica_Contig_11836_1_1) or (C_australica_Contig_694_7_6) or (C_australica_Contig_7199_1_1 and C_australica_Contig_6_11_1 and C_australica_Contig_18960_1_1 and C_australica_Contig_3122_1_1 and C_australica_Contig_4787_1_1 and C_australica_Contig_2825_2_1) or (C_australica_Contig_1702_3_1) | -
RXN-21781 | a long-chain (2E)-2-methyl-2-enoyl-CoA + H2O => a long-chain (3S)-3-hydroxy-2-methylacyl-CoA | cytosol | - | (C_australica_Contig_215_13_1) or (C_australica_Contig_2053_3_1 and C_australica_Contig_1035_2_1 and C_australica_Contig_9792_2_1 and C_australica_Contig_17513_1_1 and C_australica_Contig_8761_1_1) or (C_australica_Contig_820_8_1) or (C_australica_Contig_1124_4_2) or (C_australica_Contig_2053_3_1 and C_australica_Contig_1035_2_1 and C_australica_Contig_9792_2_1 and C_australica_Contig_17513_1_1 and C_australica_Contig_8761_1_1 and C_australica_Contig_383_8_1) or (C_australica_Contig_681_8_2) or (C_australica_Contig_21912_1_1 and C_australica_Contig_7237_1_1 and C_australica_Contig_6416_1_1 and C_australica_Contig_7687_1_1 and C_australica_Contig_3970_2_1 and C_australica_Contig_2491_1_1) or (C_australica_Contig_52_13_1) or (C_australica_Contig_476_7_2) or (C_australica_Contig_8761_1_1 and C_australica_Contig_1035_2_1 and C_australica_Contig_17513_1_1) or (C_australica_Contig_9792_2_1) or (C_australica_Contig_15295_1_1) or (C_australica_Contig_18802_1_1) or (C_australica_Contig_4695_2_1) or (C_australica_Contig_18106_1_1 and C_australica_Contig_11446_1_1) or (C_australica_Contig_1035_2_1) or (C_australica_Contig_2808_2_1) or (C_australica_Contig_3267_1_1) or (C_australica_Contig_2686_1_1) or (C_australica_Contig_10034_1_1) or (C_australica_Contig_9057_1_1) or (C_australica_Contig_1690_4_1 and C_australica_Contig_7850_1_1) or (C_australica_Contig_9792_1_1) or (C_australica_Contig_11566_1_1) or (C_australica_Contig_1494_1_1) or (C_australica_Contig_13274_1_1) or (C_australica_Contig_6605_1_1) | -
RXN-21784 | a long-chain (3S)-3-hydroxy-2-methylacyl-CoA + NAD+ => a long-chain 2-methyl-3-oxoacyl-CoA + NADH + H+ | cytosol | - | (C_australica_Contig_215_13_1) or (C_australica_Contig_2455_1_3) or (C_australica_Contig_463_2_4) or (C_australica_Contig_2053_3_1 and C_australica_Contig_1035_2_1 and C_australica_Contig_9792_2_1 and C_australica_Contig_17513_1_1 and C_australica_Contig_8761_1_1) or (C_australica_Contig_18802_1_1) or (C_australica_Contig_13497_1_1) or (C_australica_Contig_1035_2_1) or (C_australica_Contig_2808_2_1) or (C_australica_Contig_3267_1_1) or (C_australica_Contig_15505_2_1 and C_australica_Contig_395_11_1) or (C_australica_Contig_10034_1_1) or (C_australica_Contig_9057_1_1) or (C_australica_Contig_3267_1_1 and C_australica_Contig_18802_1_1) or (C_australica_Contig_2053_3_1 and C_australica_Contig_1035_2_1 and C_australica_Contig_9792_2_1 and C_australica_Contig_17513_1_1 and C_australica_Contig_8761_1_1 and C_australica_Contig_383_8_1) or (C_australica_Contig_3677_2_1) or (C_australica_Contig_1038_3_1) or (C_australica_Contig_681_8_2) or (C_australica_Contig_1120_3_6) or (C_australica_Contig_74_11_2) or (C_australica_Contig_3267_1_1 and C_australica_Contig_2455_1_3 and C_australica_Contig_18802_1_1) or (C_australica_Contig_1716_3_3) or (C_australica_Contig_8761_1_1 and C_australica_Contig_1035_2_1 and C_australica_Contig_17513_1_1) or (C_australica_Contig_9792_2_1) or (C_australica_Contig_9792_1_1) | -
RXN-21787 | a long-chain 2-methyl-3-oxoacyl-CoA + CoA => a long-chain 2-methyl fatty acyl-CoA + propanoyl-CoA | cytosol | - | (C_australica_Contig_390_4_5) or (C_australica_Contig_88_1_8) or (C_australica_Contig_215_13_1) or (C_australica_Contig_2053_3_1 and C_australica_Contig_1035_2_1 and C_australica_Contig_9792_2_1 and C_australica_Contig_17513_1_1 and C_australica_Contig_8761_1_1) or (C_australica_Contig_2053_3_1 and C_australica_Contig_1035_2_1 and C_australica_Contig_9792_2_1 and C_australica_Contig_17513_1_1 and C_australica_Contig_8761_1_1 and C_australica_Contig_383_8_1) or (C_australica_Contig_9792_2_1) or (C_australica_Contig_395_11_1) or (C_australica_Contig_4320_1_1) or (C_australica_Contig_6524_1_1) or (C_australica_Contig_9057_1_1) or (C_australica_Contig_6706_1_1 and C_australica_Contig_3099_2_1) or (C_australica_Contig_390_1_2) or (C_australica_Contig_88_1_8 and C_australica_Contig_9499_1_1) or (C_australica_Contig_15505_2_1 and C_australica_Contig_395_11_1) or (C_australica_Contig_2296_2_1) or (C_australica_Contig_9792_1_1) or (C_australica_Contig_2802_2_1) or (C_australica_Contig_1035_1_1) or (C_australica_Contig_2177_2_1) | -

Genes: C_australica_Contig_14732_1_1, C_australica_Contig_8845_1_1, C_australica_Contig_4787_2_1, C_australica_Contig_1348_1_5, C_australica_Contig_815_2_2, C_australica_Contig_6_11_1, C_australica_Contig_7199_1_1, C_australica_Contig_18960_1_1, C_australica_Contig_3122_1_1, C_australica_Contig_4787_1_1, C_australica_Contig_2825_2_1, C_australica_Contig_878_4_1, C_australica_Contig_19388_1_1, C_australica_Contig_3122_2_1, C_australica_Contig_9514_1_1, C_australica_Contig_5277_1_1, C_australica_Contig_7431_1_1, C_australica_Contig_2768_2_1, C_australica_Contig_5019_1_1, C_australica_Contig_6061_1_1, C_australica_Contig_11836_1_1, C_australica_Contig_694_7_6, C_australica_Contig_1702_3_1, C_australica_Contig_215_13_1, C_australica_Contig_2053_3_1, C_australica_Contig_1035_2_1, C_australica_Contig_9792_2_1, C_australica_Contig_17513_1_1, C_australica_Contig_8761_1_1, C_australica_Contig_820_8_1, C_australica_Contig_1124_4_2, C_australica_Contig_383_8_1, C_australica_Contig_681_8_2, C_australica_Contig_21912_1_1, C_australica_Contig_7237_1_1, C_australica_Contig_6416_1_1, C_australica_Contig_7687_1_1, C_australica_Contig_3970_2_1, C_australica_Contig_2491_1_1, C_australica_Contig_52_13_1, C_australica_Contig_476_7_2, C_australica_Contig_15295_1_1, C_australica_Contig_18802_1_1, C_australica_Contig_4695_2_1, C_australica_Contig_18106_1_1, C_australica_Contig_11446_1_1, C_australica_Contig_2808_2_1, C_australica_Contig_3267_1_1, C_australica_Contig_2686_1_1, C_australica_Contig_10034_1_1, C_australica_Contig_9057_1_1, C_australica_Contig_1690_4_1, C_australica_Contig_7850_1_1, C_australica_Contig_9792_1_1, C_australica_Contig_11566_1_1, C_australica_Contig_1494_1_1, C_australica_Contig_13274_1_1, C_australica_Contig_6605_1_1, C_australica_Contig_463_2_4, C_australica_Contig_3677_2_1, C_australica_Contig_2455_1_3, C_australica_Contig_13497_1_1, C_australica_Contig_15505_2_1, C_australica_Contig_395_11_1, C_australica_Contig_1038_3_1, C_australica_Contig_1120_3_6, C_australica_Contig_74_11_2, C_australica_Contig_1716_3_3, C_australica_Contig_390_4_5, C_australica_Contig_88_1_8, C_australica_Contig_6706_1_1, C_australica_Contig_3099_2_1, C_australica_Contig_390_1_2, C_australica_Contig_9499_1_1, C_australica_Contig_4320_1_1, C_australica_Contig_6524_1_1, C_australica_Contig_2296_2_1, C_australica_Contig_2802_2_1, C_australica_Contig_1035_1_1, C_australica_Contig_2177_2_1

Subsystem: 2-methyl-branched fatty acid beta-oxidation